Transport, Outer Membrane in Streptomyces qinglanensis CGMCC 4 6825
Subsystem of EMBL GEMs Streptomyces qinglanensis CGMCC 4 6825, a genome-scale metabolic model of Streptomyces qinglanensis CGMCC 4 6825. It holds 9 reactions and 2 genes.
The model file names no subsystems; reactions are grouped by the subsystem or pathway that their identifiers have in BiGG, VMH, KEGG or MetaCyc, so a group may be only a fragment of its pathway.

1. 4-hydroxybenzaldehyde transport via diffusion (extracellular to periplasm) (4HBALDtex)
   4-Hydroxybenzaldehyde [extracellular space] <-> 4-Hydroxybenzaldehyde [periplasm]
   Genes: WP_075001780.1

2. Arsenate transporter (extracellular to periplasm) (ASO4tex)
   Arsenate [extracellular space] <-> Arsenate [periplasm]
   Genes: WP_075001780.1

3. Benzoate transport via diffusion (extracellular to periplasm) (BZtex)
   Benzoate [extracellular space] <-> Benzoate [periplasm]
   Genes: WP_075001780.1

4. Guanine transport via diffusion (extracellular to periplasm) (GUAtex)
   Guanine [extracellular space] <-> Guanine [periplasm]
   Genes: WP_075001780.1

5. Hexadecenoate transport via facilitated irreversible diffusion (extracellular to periplasm) (HDCEAtexi)
   Hexadecenoate (n-C16:1) [extracellular space] -> Hexadecenoate (n-C16:1) [periplasm]

6. 4-hydroxyphenylacetate transport via diffusion (extracellular to periplasm) (HPAtex)
   4-Hydroxyphenylacetate [extracellular space] <-> 4-Hydroxyphenylacetate [periplasm]
   Genes: WP_075001503.1

7. Oxalate:Formate antiporter (extracellular to periplasm) (OXFOtex)
   Oxalate [extracellular space] <-> Oxalate [periplasm]
   Genes: WP_075001780.1

8. Toluene  outer membrane porin transport (TOLtex)
   Toluene [extracellular space] <-> Toluene [periplasm]
   Genes: WP_075001780.1

9. Uridine transport via diffusion (extracellular to periplasm) (URItex)
   Uridine [extracellular space] <-> Uridine [periplasm]